EMBL GEMs Kordia jejudonensis SSK3 3: Other Amino Acid Metabolism
Organism: Kordia jejudonensis SSK3 3
3 reactions and 2 genes.
The model file names no subsystems; reactions are grouped by the subsystem or pathway that their identifiers have in BiGG, VMH, KEGG or MetaCyc, so a group may be only a fragment of its pathway.

- Choline + NAD+ -> Betaine aldehyde + H+ + NADH in the cytosol. Choline dehydrogenase (EC 1.1.1.1), no gene assigned.
- D-Alanine + H2O + O2 -> Hydrogen peroxide + Ammonium + Pyruvate in the cytosol. D amino acid oxidase (EC 1.4.3.3), encoded by WP_046756573.1.
- L-Alanine + Reduced glutathione -> Cys-Gly + 5 L Glutamyl L alanine in the cytosol. G glutamyltransferase (EC 2.3.2.2), encoded by WP_046756735.1.